Organism: Oryza sativa Kitaake
Source: MapMan bin assignment (PLAZA 5.0)

Component OEC33/PsbO (1):
OsKitaake01g180500

Component OEC23/PsbP (1):
OsKitaake07g029100

Component OEC16/PsbQ (1):
OsKitaake07g178600

MapMan bin: Photosynthesis > photophosphorylation > photosystem II > PS-II complex > oxygen-evolving center (OEC) extrinsic components
Identifier: 1.1.1.2.2
Parent bin: Photosynthesis > photophosphorylation > photosystem II > PS-II complex
Child terms with annotated genes: Photosynthesis > photophosphorylation > photosystem II > PS-II complex > oxygen-evolving center (OEC) extrinsic components > component OEC33/PsbO (1); Photosynthesis > photophosphorylation > photosystem II > PS-II complex > oxygen-evolving center (OEC) extrinsic components > component OEC23/PsbP (1); Photosynthesis > photophosphorylation > photosystem II > PS-II complex > oxygen-evolving center (OEC) extrinsic components > component OEC16/PsbQ (1)
